ecModel_batch_curated (Yeast-Species-GEMs, ec_Eremothecium_sinecaudum_GEM): Histidine metabolism
Organism: Eremothecium sinecaudum
20 reactions and 12 genes.

- 3-aminopropanal + H2O + NAD => beta-alanine + 2 H+ + NADH in the cytoplasm. aldehyde dehydrogenase (3-aminopropanal, NAD) (EC 1.2.1.3), encoded by ALD3 or ALD2.
- acetaldehyde + H2O + NADP(+) => acetate + 2 H+ + NADPH in the cytoplasm. aldehyde dehydrogenase (acetaldehyde, NADP) (EC 1.2.1.4), encoded by ALD6.
- acetaldehyde + H2O + NAD => acetate + 2 H+ + NADH in the mitochondrion. aldehyde dehydrogenase (acetylaldehyde, NAD) (EC 1.2.1.5), encoded by ALD4.
- acetaldehyde + H2O + NADP(+) => acetate + 2 H+ + NADPH in the mitochondrion. aldehyde dehydrogenase (acetylaldehyde, NADP) (EC 1.2.1.5), encoded by ALD5 or ALD4.
- H2O + indol-3-ylacetaldehyde + NAD => 2 H+ + indole-3-acetate + NADH in the mitochondrion. aldehyde dehydrogenase (indole-3-acetaldehyde, NAD) (EC 1.2.1.5), encoded by ALD4.
- H2O + indol-3-ylacetaldehyde + NADP(+) => 2 H+ + indole-3-acetate + NADPH in the cytoplasm. aldehyde dehydrogenase (indole-3-acetaldehyde, NADP) (EC 1.2.1.4), encoded by ALD6.
- H2O + indol-3-ylacetaldehyde + NADP(+) => 2 H+ + indole-3-acetate + NADPH in the mitochondrion. aldehyde dehydrogenase (indole-3-acetaldehyde, NADP) (EC 1.2.1.5), encoded by ALD5 or ALD4.
- H2O + NAD + phenylacetaldehyde => 2 H+ + NADH + phenylacetic acid in the cytoplasm. aldehyde dehydrogenase (phenylacetaldehyde, NAD) (EC 1.2.1.3), encoded by ALD3 or ALD2.
- 4-aminobutanal + H2O + NAD => gamma-aminobutyrate + 2 H+ + NADH in the mitochondrion. Aminobutyraldehyde dehydrogenase (EC 1.2.1.5), encoded by ALD4.
- ATP + PRPP => 5-phosphoribosyl-ATP + diphosphate in the cytoplasm. ATP phosphoribosyltransferase (EC 2.4.2.17), encoded by HIS1.
- 5-phosphoribosyl-ATP + H2O => 1-(5-phosphoribosyl)-5'-AMP + diphosphate + H+ in the cytoplasm. phosphoribosyl-ATP pyrophosphatase (EC 1.1.1.23, 3.5.4.19, 3.6.1.31), encoded by HIS4.
- 1-(5-phosphoribosyl)-5'-AMP + H2O => 1-(5-phospho-D-ribosyl)-5-[(5-phospho-D-ribosylamino)methylideneamino]imidazole-4-carboxamide in the cytoplasm. phosphoribosyl-AMP cyclohydrolase (EC 1.1.1.23, 3.5.4.19, 3.6.1.31), encoded by HIS4.
- 1-(5-phospho-D-ribosyl)-5-[(5-phospho-D-ribosylamino)methylideneamino]imidazole-4-carboxamide + 8.6806e-06 prot_A0A0X8HSJ3 => 5-[(5-phospho-1-deoxy-D-ribulos-1-ylamino)methylideneamino]-1-(5-phospho-D-ribosyl)imidazole-4-carboxamide in the cytoplasm. 1-(5-phosphoribosyl)-5-[(5-phosphoribosylamino)methylideneamino)imidazole-4-carboxamide isomerase (No1), encoded by HIS6.
- 5-[(5-phospho-1-deoxy-D-ribulos-1-ylamino)methylideneamino]-1-(5-phospho-D-ribosyl)imidazole-4-carboxamide + L-glutamine + 2.2769e-06 prot_A0A0X8HTV1 => AICAR + D-erythro-1-(imidazol-4-yl)glycerol 3-phosphate + H+ + L-glutamate in the cytoplasm. Imidazole-glycerol-3-phosphate synthase (No1), encoded by HIS7.
- D-erythro-1-(imidazol-4-yl)glycerol 3-phosphate + 2.7778e-07 prot_A0A120K1Q1 => 3-(imidazol-4-yl)-2-oxopropyl dihydrogen phosphate + H2O in the cytoplasm. imidazoleglycerol-phosphate dehydratase (No1), encoded by HIS3.
- 3-(imidazol-4-yl)-2-oxopropyl dihydrogen phosphate + L-glutamate => 2-oxoglutarate + L-histidinol phosphate in the cytoplasm. histidinol-phosphate transaminase (EC 2.6.1.9), encoded by HIS5.
- H2O + L-histidinol phosphate + 1.298e-07 prot_A0A0X8HV84 => L-histidinol + phosphate in the cytoplasm. histidinol-phosphatase (No1), encoded by HIS2.
- H2O + L-histidinol + 2 NAD => 3 H+ + L-histidine + 2 NADH in the cytoplasm. histidinol dehydrogenase (EC 1.1.1.23, 3.5.4.19, 3.6.1.31), encoded by HIS4.
- acetaldehyde + H2O + NAD => acetate + H+ + NADH in the cytoplasm. acetaldehyde dehydrogenase (EC 1.2.1.3), encoded by ALD2 or ALD5 or ALD4.
- raffinose [extracellular] + 8.6806e-06 prot_A0A0X8HSJ3 [cytoplasm] => D-fructose [extracellular] + melibiose [extracellular]. raffinose invertase (No1), encoded by HIS6.

Genes: ALD3, ALD2, ALD6, ALD4, ALD5, HIS1, HIS4, HIS5, HIS6, HIS2, HIS7, HIS3